# RNA processing > RNA surveillance > exosome complex > EXO9 core complex

Organism: Triticum aestivum
Source: MapMan bin assignment (PLAZA 5.0)

RNA processing > RNA surveillance > exosome complex > EXO9 core complex > component RRP40 (3):
- LOC123061649 (putative exosome complex component rrp40)
- LOC123070275 (putative exosome complex component rrp40)
- LOC123078722 (putative exosome complex component rrp40)

RNA processing > RNA surveillance > exosome complex > EXO9 core complex > component RRP41 (5):
LOC123040610, LOC123059944, LOC123067730, LOC123159797, LOC123183048

RNA processing > RNA surveillance > exosome complex > EXO9 core complex > component RRP42 (3):
LOC123147409 LOC123160300 LOC123168189

RNA processing > RNA surveillance > exosome complex > EXO9 core complex > component RRP43 (3):
LOC123086873, LOC123096109, LOC123091107

RNA processing > RNA surveillance > exosome complex > EXO9 core complex > component RRP45 (6):
LOC123136496, LOC123143992, LOC123163654, LOC123162944, LOC123149036, LOC123132418

RNA processing > RNA surveillance > exosome complex > EXO9 core complex > component RRP46 (3):
- LOC123123951 (exosome complex exonuclease RRP46 homolog)
- LOC123087508 (exosome complex exonuclease RRP46 homolog)
- LOC123114419 (exosome complex exonuclease RRP46 homolog)

RNA processing > RNA surveillance > exosome complex > EXO9 core complex > component RRP4 (5):
- LOC123165156 (exosome complex component RRP4 homolog)
- LOC123158903 (exosome complex component RRP4 homolog)
- LOC123143954 (exosome complex component RRP4 homolog)
- LOC123150044 (exosome complex component RRP4 homolog)
- LOC123129525 (exosome complex component RRP4 homolog)

RNA processing > RNA surveillance > exosome complex > EXO9 core complex > component CSL4 (3):
- LOC123113056 (exosome complex component CSL4)
- LOC123104767 (exosome complex component CSL4)
- LOC123125419 (exosome complex component CSL4)

RNA processing > RNA surveillance > exosome complex > EXO9 core complex > component MTR3/RRP41L (3):
- LOC123044104 (exosome complex component RRP41-like)
- LOC123051987 (exosome complex component RRP41-like)
- LOC123187854 (exosome complex component RRP41-like)

Identifier: 16.4.1.1
Parent bin: RNA processing > RNA surveillance > exosome complex
Child terms with annotated genes: RNA processing > RNA surveillance > exosome complex > EXO9 core complex > component RRP40 (3); RNA processing > RNA surveillance > exosome complex > EXO9 core complex > component RRP41 (5); RNA processing > RNA surveillance > exosome complex > EXO9 core complex > component RRP42 (3); RNA processing > RNA surveillance > exosome complex > EXO9 core complex > component RRP43 (3); RNA processing > RNA surveillance > exosome complex > EXO9 core complex > component RRP45 (6); RNA processing > RNA surveillance > exosome complex > EXO9 core complex > component RRP46 (3); RNA processing > RNA surveillance > exosome complex > EXO9 core complex > component RRP4 (5); RNA processing > RNA surveillance > exosome complex > EXO9 core complex > component CSL4 (3); RNA processing > RNA surveillance > exosome complex > EXO9 core complex > component MTR3/RRP41L (3)
